A KEGG organism pathway
Organism: Glutamicibacter sp. ZJUTW (Prokaryotes > Bacteria > Actinomycetota > Glutamicibacter)
The steps and any description are KEGG's general ones. This genome's genes are matched to them by orthology.

Reaction sequence 1
1. Phosphoenolpyruvate + D-Erythrose 4-phosphate => 2-Dehydro-3-deoxy-D-arabino-heptonate 7-phosphate. Phosphoenolpyruvate + D-Erythrose 4-phosphate + H2O <=> 2-Dehydro-3-deoxy-D-arabino-heptonate 7-phosphate + Orthophosphate (R01826, EC 2.5.1.54). Catalysed by 3-deoxy-7-phosphoheptulonate synthase: F0M17_05975.
2. 2-Dehydro-3-deoxy-D-arabino-heptonate 7-phosphate => 3-Dehydroquinate. 2-Dehydro-3-deoxy-D-arabino-heptonate 7-phosphate <=> 3-Dehydroquinate + Orthophosphate (R03083, EC 4.2.3.4). Catalysed by 3-dehydroquinate synthase: F0M17_08670.
3. 3-Dehydroquinate <=> 3-Dehydroshikimate. 3-Dehydroquinate <=> 3-Dehydroshikimate + H2O (R03084, EC 4.2.1.10). Catalysed by 3-dehydroquinate dehydratase II: aroQ (F0M17_12305).
4. 3-Dehydroshikimate <=> Shikimate. Shikimate + NADP+ <=> 3-Dehydroshikimate + NADPH + H+ (R02413, EC 1.1.1.25). Catalysed by shikimate dehydrogenase: F0M17_12755.
5. Shikimate => Shikimate 3-phosphate. ATP + Shikimate <=> ADP + Shikimate 3-phosphate (R02412, EC 2.7.1.71). Catalysed by shikimate kinase: F0M17_08675.
6. Shikimate 3-phosphate <=> 5-O-(1-Carboxyvinyl)-3-phosphoshikimate. Phosphoenolpyruvate + Shikimate 3-phosphate <=> Orthophosphate + 5-O-(1-Carboxyvinyl)-3-phosphoshikimate (R03460, EC 2.5.1.19). Catalysed by 3-phosphoshikimate 1-carboxyvinyltransferase: aroA (F0M17_06115).
7. 5-O-(1-Carboxyvinyl)-3-phosphoshikimate => Chorismate. 5-O-(1-Carboxyvinyl)-3-phosphoshikimate <=> Chorismate + Orthophosphate (R01714, EC 4.2.3.5). Catalysed by chorismate synthase: aroC (F0M17_08680).

Reaction sequence 2
1. Chorismate => Anthranilate. Chorismate + Ammonia <=> Anthranilate + Pyruvate + H2O (R00985, EC 4.1.3.27). Catalysed by anthranilate synthase component I: F0M17_09855. Alternatively: Chorismate + L-Glutamine <=> Anthranilate + Pyruvate + L-Glutamate (R00986, EC 4.1.3.27). Catalysed by anthranilate synthase component I: F0M17_09855.
2. Anthranilate <=> N-(5-Phospho-D-ribosyl)anthranilate. N-(5-Phospho-D-ribosyl)anthranilate + Diphosphate <=> Anthranilate + 5-Phospho-alpha-D-ribose 1-diphosphate (R01073, EC 2.4.2.18). Catalysed by anthranilate phosphoribosyltransferase: trpD (F0M17_08365).
3. N-(5-Phospho-D-ribosyl)anthranilate <=> 1-(2-Carboxyphenylamino)-1-deoxy-D-ribulose 5-phosphate (R03509, EC 5.3.1.24). Catalysed by phosphoribosylanthranilate isomerase: F0M17_13160; phosphoribosyl isomerase A: priA (F0M17_05570).
4. 1-(2-Carboxyphenylamino)-1-deoxy-D-ribulose 5-phosphate <=> Indoleglycerol phosphate. 1-(2-Carboxyphenylamino)-1-deoxy-D-ribulose 5-phosphate <=> Indoleglycerol phosphate + CO2 + H2O (R03508, EC 4.1.1.48). Catalysed by indole-3-glycerol phosphate synthase: trpC (F0M17_09840).
5. Indoleglycerol phosphate <=> L-Tryptophan. L-Serine + Indoleglycerol phosphate <=> L-Tryptophan + D-Glyceraldehyde 3-phosphate + H2O (R02722, EC 4.2.1.20). Catalysed by tryptophan synthase alpha chain: F0M17_09830; tryptophan synthase beta chain: trpB (F0M17_09835).

Reaction sequence 3
1. Chorismate <=> Prephenate (R01715, EC 5.4.99.5). Catalysed by chorismate mutase: F0M17_10555.
2. Prephenate => Phenylpyruvate. Prephenate <=> Phenylpyruvate + H2O + CO2 (R01373, EC 4.2.1.51, 4.2.1.91). Catalysed by cyclohexadienyl dehydratase: F0M17_15095; prephenate dehydratase: pheA (F0M17_00300), F0M17_05175.
3. Phenylpyruvate <=> L-Phenylalanine. L-Phenylalanine + 2-Oxoglutarate <=> Phenylpyruvate + L-Glutamate (R00694, EC 2.6.1.1, 2.6.1.9). Catalysed by aspartate aminotransferase: F0M17_11655; histidinol-phosphate aminotransferase: F0M17_05555, hisC (F0M17_09065), F0M17_14230.

Reaction sequence 4
1. Chorismate <=> Prephenate. Reaction R01715 (F0M17_10555), as in step 1 of reaction sequence 3.
2. Prephenate <=> 3-(4-Hydroxyphenyl)pyruvate. Prephenate + NAD+ <=> 3-(4-Hydroxyphenyl)pyruvate + CO2 + NADH + H+ (R01728, EC 1.3.1.12). Catalysed by prephenate dehydrogenase: F0M17_05880.
3. 3-(4-Hydroxyphenyl)pyruvate <=> L-Tyrosine. L-Tyrosine + 2-Oxoglutarate <=> 3-(4-Hydroxyphenyl)pyruvate + L-Glutamate (R00734, EC 2.6.1.1, 2.6.1.9). Catalysed by aspartate aminotransferase: F0M17_11655; histidinol-phosphate aminotransferase: F0M17_05555, hisC, F0M17_14230.

Further reactions
- L-Arogenate => L-Phenylalanine. L-Arogenate <=> L-Phenylalanine + H2O + CO2 (R00691, EC 4.2.1.51, 4.2.1.91). Catalysed by cyclohexadienyl dehydratase: F0M17_15095; prephenate dehydratase: pheA, F0M17_05175.
- 3-Dehydroshikimate => 3,4-Dihydroxybenzoate. 3-Dehydroshikimate <=> 3,4-Dihydroxybenzoate + H2O (R01627, EC 4.2.1.118). Catalysed by 3-dehydroshikimate dehydratase: F0M17_13975.
- Shikimate <=> 3-Dehydroshikimate. Shikimate + NAD+ <=> 3-Dehydroshikimate + NADH + H+ (R06847, EC 1.1.1.24). Catalysed by quinate/shikimate dehydrogenase (NAD+): F0M17_13980.
- Indoleglycerol phosphate <=> Indole. Indoleglycerol phosphate <=> Indole + D-Glyceraldehyde 3-phosphate (R02340, EC 4.2.1.20). Catalysed by tryptophan synthase alpha chain: F0M17_09830; tryptophan synthase beta chain: trpB.
- Indole => L-Tryptophan. L-Serine + Indole <=> L-Tryptophan + H2O (R00674, EC 4.2.1.20). Catalysed by tryptophan synthase alpha chain: F0M17_09830; tryptophan synthase beta chain: trpB.
- Quinate <=> 3-Dehydroquinate. Quinate + NAD+ <=> 3-Dehydroquinate + NADH + H+ (R01872, EC 1.1.1.24). Catalysed by quinate/shikimate dehydrogenase (NAD+): F0M17_13980.

Name of this pathway: Phenylalanine, tyrosine and tryptophan biosynthesis - Glutamicibacter sp. ZJUTW
KEGG pathway glu00400
Class: Metabolism > Amino acid metabolism

Modules complete in this genome
- Shikimate pathway, phosphoenolpyruvate + erythrose-4P => chorismate (M00022)
